A KEGG organism pathway
Organism: Plantibacter sp. PA-3-X8 (Prokaryotes > Bacteria > Actinomycetota > Plantibacter)
Genes are placed on KEGG's reference pathway by orthology. The organism may not use every step.
Only part of this genome's gene assignments is listed here.

## Reactions
  O-1-Alk-1-enyl-2-acyl-sn-glycero-3-phosphoethanolamine => 1-Alkenyl-2-acylglycerol. O-1-Alk-1-enyl-2-acyl-sn-glycero-3-phosphoethanolamine + H2O <=> 1-Alkenyl-2-acylglycerol + Ethanolamine phosphate (R07381, EC 3.1.4.3). Catalysed by phospholipase C: EAO79_18610.
  Acylglycerone phosphate => O-Alkylglycerone phosphate. Acylglycerone phosphate + Long-chain alcohol <=> O-Alkylglycerone phosphate + Long-chain acid anion (R04311, EC 2.5.1.26). Catalysed by alkyldihydroxyacetonephosphate synthase: EAO79_10590.

Name of this pathway: Ether lipid metabolism - Plantibacter sp. PA-3-X8
KEGG pathway plap00565
Class: Metabolism > Lipid metabolism
